# Photosynthesis > photophosphorylation > photosystem II > assembly > assembly factor (LPA1)

Organism: Chlamydomonas reinhardtii
Source: MapMan bin assignment (PLAZA 5.0)

Genes assigned to this bin (1):
- CHLRE_10g430150v5 (uncharacterized protein)

Identifier: 1.1.1.3.1
Parent bin: Photosynthesis > photophosphorylation > photosystem II > assembly
